Pathway: Pentose phosphate pathway - Candidatus Brocadia sp. Ega_18-Q3-R5-49_MAXAC.112v2
KEGG pathway broc00030
Organism: Candidatus Brocadia sp. Ega_18-Q3-R5-49_MAXAC.112v2 (Prokaryotes > Bacteria > Planctomycetota > Brocadia)
Derived from the reference map by orthology, which does not show that the pathway is active here.
Class: Metabolism > Carbohydrate metabolism

[Pentose phosphate pathway (Pentose phosphate cycle) (module M00004, complete in this genome)]
Step 1: beta-D-Glucose 6-phosphate => D-Glucono-1,5-lactone 6-phosphate. beta-D-Glucose 6-phosphate + NADP+ <=> D-Glucono-1,5-lactone 6-phosphate + NADPH + H+ (R02736, EC 1.1.1.363, 1.1.1.49). Catalysed by glucose-6-phosphate 1-dehydrogenase: IPI25_09110. Alternatively: beta-D-Glucose 6-phosphate + NAD+ <=> D-Glucono-1,5-lactone 6-phosphate + NADH + H+ (R10907, EC 1.1.1.363). Catalysed by glucose-6-phosphate 1-dehydrogenase: IPI25_09110.
Step 2: D-Glucono-1,5-lactone 6-phosphate => 6-Phospho-D-gluconate. D-Glucono-1,5-lactone 6-phosphate + H2O <=> 6-Phospho-D-gluconate (R02035, EC 3.1.1.31). Catalysed by 6-phosphogluconolactonase: pgl (IPI25_09115).
Step 3: 6-Phospho-D-gluconate => D-Ribulose 5-phosphate. 6-Phospho-D-gluconate + NADP+ <=> D-Ribulose 5-phosphate + CO2 + NADPH + H+ (R01528, EC 1.1.1.44). Catalysed by 6-phosphogluconate dehydrogenase: gnd (IPI25_09030). Alternatively: 6-Phospho-D-gluconate + NAD+ <=> D-Ribulose 5-phosphate + CO2 + NADH + H+ (R10221, EC 1.1.1.343). Catalysed by 6-phosphogluconate dehydrogenase: gnd.
Step 4: D-Ribulose 5-phosphate <=> D-Xylulose 5-phosphate (R01529, EC 5.1.3.1). Catalysed by ribulose-phosphate 3-epimerase: rpe (IPI25_13290).
Step 5: From the product of step 3: D-Ribulose 5-phosphate <=> D-Ribose 5-phosphate. D-Ribose 5-phosphate <=> D-Ribulose 5-phosphate (R01056, EC 5.3.1.6). Catalysed by ribose 5-phosphate isomerase B: rpiB (IPI25_08750).
Step 6: D-Ribose 5-phosphate + D-Xylulose 5-phosphate <=> Sedoheptulose 7-phosphate + D-Glyceraldehyde 3-phosphate. Sedoheptulose 7-phosphate + D-Glyceraldehyde 3-phosphate <=> D-Ribose 5-phosphate + D-Xylulose 5-phosphate (R01641, EC 2.2.1.1). Catalysed by transketolase: tkt (IPI25_06730), IPI25_07235, IPI25_07240.
Step 7: Sedoheptulose 7-phosphate + D-Glyceraldehyde 3-phosphate <=> D-Erythrose 4-phosphate + D-Fructose 6-phosphate (R08575, EC 2.2.1.2). Catalysed by transaldolase: fsa (IPI25_06700); transaldolase / glucose-6-phosphate isomerase: IPI25_11980.
Step 8: D-Erythrose 4-phosphate + D-Xylulose 5-phosphate <=> D-Fructose 6-phosphate + D-Glyceraldehyde 3-phosphate. D-Fructose 6-phosphate + D-Glyceraldehyde 3-phosphate <=> D-Erythrose 4-phosphate + D-Xylulose 5-phosphate (R01067, EC 2.2.1.1). Catalysed by transketolase: tkt, IPI25_07235, IPI25_07240.
Step 9: D-Fructose 6-phosphate <=> alpha-D-Glucose 6-phosphate. alpha-D-Glucose 6-phosphate <=> D-Fructose 6-phosphate (R13199, EC 5.3.1.9). Catalysed by glucose-6-phosphate isomerase: pgi (IPI25_11965); transaldolase / glucose-6-phosphate isomerase: IPI25_11980.
Step 10: alpha-D-Glucose 6-phosphate <=> beta-D-Glucose 6-phosphate (R02739, EC 5.3.1.9). Catalysed by glucose-6-phosphate isomerase: pgi; transaldolase / glucose-6-phosphate isomerase: IPI25_11980.

[Formaldehyde assimilation, ribulose monophosphate pathway (module M00345, complete in this genome)]
Step 1: D-Ribulose 5-phosphate + Formaldehyde <=> D-arabino-Hex-3-ulose 6-phosphate (R05338, EC 4.1.2.43). Catalysed by 3-hexulose-6-phosphate synthase / 6-phospho-3-hexuloisomerase: IPI25_12570.
Step 2: D-arabino-Hex-3-ulose 6-phosphate <=> D-Fructose 6-phosphate (R05339, EC 5.3.1.27). Catalysed by 6-phospho-3-hexuloisomerase: hxlB (IPI25_07160); 3-hexulose-6-phosphate synthase / 6-phospho-3-hexuloisomerase: IPI25_12570.
Step 3: D-Fructose 6-phosphate => D-Fructose 1,6-bisphosphate. ATP + D-Fructose 6-phosphate <=> ADP + D-Fructose 1,6-bisphosphate (R00756, EC 2.7.1.11). Catalysed by ATP-dependent phosphofructokinase / diphosphate-dependent phosphofructokinase: IPI25_14035.
Step 4: D-Fructose 1,6-bisphosphate <=> D-Glyceraldehyde 3-phosphate. D-Fructose 1,6-bisphosphate <=> Glycerone phosphate + D-Glyceraldehyde 3-phosphate (R01068, EC 4.1.2.13). Catalysed by fructose-bisphosphate aldolase, class II: fba (IPI25_11960).

[Further reactions]
  D-Ribose 5-phosphate <=> 5-Phospho-alpha-D-ribose 1-diphosphate. ATP + D-Ribose 5-phosphate <=> AMP + 5-Phospho-alpha-D-ribose 1-diphosphate (R01049, EC 2.7.6.1). Catalysed by ribose-phosphate pyrophosphokinase: IPI25_12745.
  D-Xylulose 5-phosphate => D-Glyceraldehyde 3-phosphate. D-Xylulose 5-phosphate + Orthophosphate <=> Acetyl phosphate + D-Glyceraldehyde 3-phosphate + H2O (R01621, EC 4.1.2.9). Catalysed by xylulose-5-phosphate/fructose-6-phosphate phosphoketolase: IPI25_11990.
  D-Fructose 6-phosphate <=> D-Fructose 1,6-bisphosphate. Diphosphate + D-Fructose 6-phosphate <=> Orthophosphate + D-Fructose 1,6-bisphosphate (R00764, EC 2.7.1.90). Catalysed by ATP-dependent phosphofructokinase / diphosphate-dependent phosphofructokinase: IPI25_14035.
  D-Fructose 1,6-bisphosphate => D-Fructose 6-phosphate. D-Fructose 1,6-bisphosphate + H2O <=> D-Fructose 6-phosphate + Orthophosphate (R00762, EC 3.1.3.11). Catalysed by fructose-1,6-bisphosphatase I: fbp (IPI25_09290).
  alpha-D-Glucose 6-phosphate <=> beta-D-Fructose 6-phosphate (R02740, EC 5.3.1.9). Catalysed by glucose-6-phosphate isomerase: pgi; transaldolase / glucose-6-phosphate isomerase: IPI25_11980.

[Modules complete in this genome]
  Formaldehyde assimilation, ribulose monophosphate pathway (M00345)
  Pentose phosphate pathway (Pentose phosphate cycle) (M00004)
  PRPP biosynthesis, ribose-5P => PRPP (M00005)
  Pentose phosphate pathway, oxidative phase, glucose-6P => ribulose-5P (M00006)
  Pentose phosphate pathway, non-oxidative phase, fructose-6P => ribose-5P (M00007)
